AGORA2 Campylobacter jejuni NCTC11351: Propanoate metabolism
Organism: Campylobacter jejuni NCTC11351
3 reactions and 3 genes.

- ATP + CoA + Propionate -> ADP + phosphate + Propanoyl-CoA in the cytosol. Acetate Coenzyme A Ligase (ADP-Forming) (EC 6.2.1.13), encoded by Campylobacter_jejuni_NCTC11351__.RAST.CDS.1655 and unknown gene.
- phosphate + Propanoyl-CoA -> CoA + Propanoyl phosphate in the cytosol. Phosphate acetyltransferase (EC 2.3.1.8), encoded by Campylobacter_jejuni_NCTC11351__.RAST.CDS.669.
- ADP + Propanoyl phosphate <-> ATP + Propionate in the cytosol. Propionate kinase (EC 2.7.2.1), encoded by Campylobacter_jejuni_NCTC11351__.RAST.CDS.670.